Glycerolipid metabolism - Ceratitis capitata (Mediterranean fruit fly)
KEGG pathway ccat00561
Organism: Ceratitis capitata (Mediterranean fruit fly) (Eukaryotes > Animals > Insects > Diptera)
Derived from the reference map by orthology, which does not show that the pathway is active here.
Only part of this genome's gene assignments is listed here.
Class: Metabolism > Lipid metabolism

[Triacylglycerol biosynthesis (module M00089, complete in this genome)]
1. sn-Glycerol 3-phosphate => 1-Acyl-sn-glycerol 3-phosphate. sn-Glycerol 3-phosphate + Acyl-CoA <=> 1-Acyl-sn-glycerol 3-phosphate + CoA (R00851, EC 2.3.1.15). Catalysed by glycerol-3-phosphate O-acyltransferase 1/2: mino (101454816); glycerol-3-phosphate O-acyltransferase 3/4: Gpat4 (101462364).
2. 1-Acyl-sn-glycerol 3-phosphate => Phosphatidate. Phosphatidate + CoA <=> 1-Acyl-sn-glycerol 3-phosphate + Acyl-CoA (R02241, EC 2.3.1.51). Catalysed by lysophosphatidate acyltransferase: Agpat1 (101459763); lysophosphatidic acid acyltransferase / lysophosphatidylinositol acyltransferase: 101450052, 101450356.
3. Phosphatidate => 1,2-Diacyl-sn-glycerol. Phosphatidate + H2O <=> 1,2-Diacyl-sn-glycerol + Orthophosphate (R02239, EC 3.1.3.4). Catalysed by phospholipid phosphatase: 101452403, 101452579, 101452759, 101452943, 101453075, 101455102, 101461905; phosphatidate phosphatase LPIN: Lpin (101459679); diacylglycerol diphosphate phosphatase / phosphatidate phosphatase: 101462960.
4. 1,2-Diacyl-sn-glycerol => Triacylglycerol. Triacylglycerol + CoA <=> 1,2-Diacyl-sn-glycerol + Acyl-CoA (R02251, EC 2.3.1.20). Catalysed by diacylglycerol O-acyltransferase 1: mdy (101459788).

[Further reactions]
- 1-Acylglycerol => Glycerol. 1-Acylglycerol + H2O <=> Glycerol + Fatty acid (R01351, EC 3.1.1.23). Catalysed by abhydrolase domain-containing protein 16A: 101455428.
- Glycerol => sn-Glycerol 3-phosphate. ATP + Glycerol <=> ADP + sn-Glycerol 3-phosphate (R00847, EC 2.7.1.30). Catalysed by glycerol kinase: 101448761, Gk2 (101451929), Gk1 (101458026), mri (101458325).
- 1-Acylglycerol => 1-Acyl-sn-glycerol 3-phosphate. ATP + 1-Acylglycerol <=> ADP + 1-Acyl-sn-glycerol 3-phosphate (R02757, EC 2.7.1.94). Catalysed by acylglycerol kinase: Mulk (101456786).
- 1-Acylglycerol => 1,2-Diacyl-sn-glycerol. Acyl-CoA + 1-Acylglycerol <=> CoA + 1,2-Diacyl-sn-glycerol (R03755, EC 2.3.1.22). Catalysed by 2-acylglycerol O-acyltransferase 2: 101453135, 101454497, 101461674; DGAT1/2-independent enzyme synthesizing storage lipids: 101450965.
- 1,2-Diacyl-sn-glycerol => Phosphatidate. ATP + 1,2-Diacyl-sn-glycerol <=> ADP + Phosphatidate (R02240, EC 2.7.1.107). Catalysed by diacylglycerol kinase (ATP): Dgk (101450023), Dgkepsilon (101458419), rdgA (101458978), 101461128, 101462214.
- 1-Acylglycerol => 1,2-Diacyl-sn-glycerol. 2,3-Dehydroacyl-CoA + 1-Acylglycerol <=> CoA + 1,2-Diacyl-sn-glycerol (R03756, EC 2.3.1.22). Catalysed by 2-acylglycerol O-acyltransferase 2: 101453135, 101454497, 101461674; DGAT1/2-independent enzyme synthesizing storage lipids: 101450965.
- Glycerol <=> D-Glyceraldehyde. Glycerol + NAD+ <=> D-Glyceraldehyde + NADH + H+ (R01036, EC 1.1.1.21). Catalysed by aldehyde reductase: 101451313, 101451502, 101451664, 101452158, 101455024.
- D-Glyceraldehyde <=> D-Glycerate. D-Glyceraldehyde + NAD+ + H2O <=> D-Glycerate + NADH + H+ (R01752, EC 1.2.1.3). Catalysed by aldehyde dehydrogenase (NAD+): 101449808, 101450893, Aldh (101461302); aldehyde dehydrogenase family 7 member A1: Aldh7A1 (101451143).
- D-Glycerate => 2-Phospho-D-glycerate. D-Glycerate + ATP <=> 2-Phospho-D-glycerate + ADP (R08572, EC 2.7.1.165). Catalysed by glycerate 2-kinase: 101458876.
- Glycerol <=> D-Glyceraldehyde. Glycerol + NADP+ <=> D-Glyceraldehyde + NADPH + H+ (R01041, EC 1.1.1.2, 1.1.1.21). Catalysed by alcohol dehydrogenase (NADP+): 101456725, 101462488, 101462675; aldehyde reductase: 101451313, 101451502, 101451664, 101452158, 101455024.

[Modules complete in this genome]
- Triacylglycerol biosynthesis (M00089)
